Pyruvate metabolism in Companilactobacillus nantensis
Subsystem of Lactobacillus nantensis DSM 16982 (Tjmoutinho/Lactobacillus), a genome-scale metabolic model of Companilactobacillus nantensis. It holds 9 reactions and 12 genes.
The model file names no subsystems; reactions are grouped by the subsystem or pathway that their identifiers have in BiGG, VMH, KEGG or MetaCyc, so a group may be only a fragment of its pathway.

- 2 Cytochrome c3+ + D-Lactate <-> Pyruvate + 2 H+ + 2 Cytochrome c2+ in the cytosol. (R)-Lactate:ferricytochrome-c 2-oxidoreductase (EC 1.1.2.4), encoded by 1423774_._3_._peg_._1588 or 1423774_._3_._peg_._1808 or 1423774_._3_._peg_._1809.
- O2 + Phosphate + Pyruvate + H+ -> CO2 + H2O2 + Acetylphosphate in the cytosol. Pyruvate:oxygen 2-oxidoreductase (phosphorylating) (EC 1.2.3.3), encoded by 1423774_._3_._peg_._1941.
- PPi + Acetate <-> Phosphate + Acetylphosphate in the cytosol. diphosphate:acetate phosphotransferase (EC 2.7.2.12), encoded by 1423774_._3_._peg_._2815.
- H2O + ATP + Pyruvate -> Phosphate + AMP + Phosphoenolpyruvate + 3 H+ in the cytosol. ATP:pyruvate,water phosphotransferase (EC 2.7.9.2), encoded by 1423774_._3_._peg_._1354.
- NAD + D-Lactate <-> NADH + Pyruvate + H+ in the cytosol. (R)-Lactate:NAD+ oxidoreductase (EC 1.1.1.28), encoded by (1423774_._3_._peg_._1588 or 1423774_._3_._peg_._1808 or 1423774_._3_._peg_._1809) or (1423774_._3_._peg_._1588 or 1423774_._3_._peg_._1808 or 1423774_._3_._peg_._1809).
- 2 Cytochrome c3+ + L-Lactate <-> Pyruvate + 2 H+ + 2 Cytochrome c2+ in the cytosol. (S)-Lactate:ferricytochrome-c 2-oxidoreductase (EC 1.1.2.3), encoded by 1423774_._3_._peg_._2357 or 1423774_._3_._peg_._915 or 1423774_._3_._peg_._916.
- Oxaloacetate + H+ -> CO2 + Pyruvate in the cytosol. oxaloacetate carboxy-lyase (pyruvate-forming) (EC 1.1.1.38, 1.1.1.40, 4.1.1.112), encoded by 1423774_._3_._peg_._44.
- NAD + L-Malate -> NADH + CO2 + Pyruvate in the cytosol. (S)-malate:NAD+ oxidoreductase (decarboxylating) (EC 1.1.1.38, 1.1.1.39), encoded by 1423774_._3_._peg_._970.
- NADP + L-Malate -> NADPH + CO2 + Pyruvate in the cytosol. (S)-Malate:NADP+ oxidoreductase(oxaloacetate-decarboxylating) (EC 1.1.1.40), encoded by 1423774_._3_._peg_._1692.